# C-type lectin receptor signaling pathway - Phasianus colchicus (Ring-necked pheasant)
KEGG pathway pcoc04625
Organism: Phasianus colchicus (Ring-necked pheasant) (Eukaryotes > Animals > Birds > Galliformes)
The steps and any description are KEGG's general ones. This genome's genes are matched to them by orthology.
Class: Organismal Systems > Immune system

C-type lectin receptors (CLRs) are a large superfamily of proteins characterized by the presence of one or more C-type lectin-like domains (CTLDs). CLRs function as pattern-recognition receptors (PRRs) for pathogen-derived ligands in dendric cells, macrophages, neutrophils, etc., such as Dectin-1 and Dectin-2 for recognition of fungi-derived B-glucan and high mannose-type carbohydrates. Upon ligand binding, CLRs stimulate intracellular signaling cascades that induce the production of inflammatory cytokines and chemokines, consequently triggering innate and adaptive immunity to pathogens.

[Interactions and regulation (reference wiring, genes placed by orthology)]
* LSP1 indirectly activates HRAS group (HRAS, KRAS, NRAS, MRAS, RRAS2) by phosphorylation.
* HRAS group activates RAF1.
* RELB induces expression of IL12A/IL12B/116225955 [IL12B] and 116231323 [IL1B].
* Calcium cation activates CALML4 group (CALML4, CALM1, CALM2, CALML3).
* CALML4 group activates PPP3CB group (PPP3CB, PPP3CC, PPP3CA, PPP3R1).
* PPP3CB group activates NFATC1/NFATC2/NFATC3 by dephosphorylation.
* RELB binds NFKB2.
* NFATC1/NFATC2/NFATC3 induces expression of 116231224 [IL2], IL10, EGR2/EGR3 and PTGS2.
* CBLB inhibits SYK by ubiquitination.
* SYK activates PLCG2.
* SYK binds PTPN11/116242713 [PTPN11].
* SYK indirectly activates MAP3K14 by phosphorylation.
* PLCG2 activates D-myo-Inositol 1,4,5-trisphosphate and Diacylglycerol.
* D-myo-Inositol 1,4,5-trisphosphate activates ITPR1/ITPR2/ITPR3.
* MAP3K14 activates CHUK by phosphorylation.
* CHUK activates NFKB2 by phosphorylation.
* SYK activates CARD9.
* CARD9 binds BCL10.
* BCL10 binds MALT1/116236173 [MALT1]/116244485 [MALT1].
* PRKCD activates MAPK1.
* PRKCD activates CARD9 by phosphorylation.
* MAPK1 indirectly activates Hydrogen peroxide/Hydroxyl radical.
* The complex of CARD9 + BCL10 + MALT1/116236173 [MALT1]/116244485 [MALT1] activates CHUK/IKBKB, MAPK14 group (MAPK14, MAPK13, MAPK12, MAPK11), MAPK10/MAPK9/MAPK8 and MAPK1.
* MAPK1 activates JUN by phosphorylation.
* MAPK10/MAPK9/MAPK8 activates JUN by phosphorylation.
* MAPK14 group activates JUN by phosphorylation.
* CHUK/IKBKB phosphorylates NFKBIA.
* NFKBIA dissociates from NFKB1.
* The complex of CARD9 + BCL10 + MALT1/116236173 [MALT1]/116244485 [MALT1] activates CASP8/116233979 [CASP8], CHUK/IKBKB, MAPK14 group, MAPK10/MAPK9/MAPK8 and MAPK1.
* CHUK/IKBKB phosphorylates NFKBIA.
* NFKBIA dissociates from NFKB1.
* JUN induces expression of IL12A/IL12B/116225955 [IL12B].
* NFKB1 induces expression of 116231323 [IL1B], IL6, IL12A/IL12B/116225955 [IL12B], IL10 and IL23A.
* LSP1 binds ARHGEF12.
* LSP1 indirectly activates SRC.
* ARHGEF12 activates HRAS group and RHOA.
* RHOA indirectly activates PAK1.
* PAK1 activates RAF1 by phosphorylation.
* RAF1 binds KSR1 and PLK3.
* SRC activates RAF1 by phosphorylation.
* MAPKAPK2 activates LSP1 by phosphorylation.
* LSP1 binds IKBKE and CYLD/116227800 [CYLD].
* IKBKE activates STAT1 by phosphorylation.
* IKBKE inhibits CYLD/116227800 [CYLD] by phosphorylation.
* NFKB1 induces expression of IL6, IL10 and IL12A/IL12B/116225955 [IL12B].
* STAT1 binds STAT2.
* NFKB1 induces expression of IL6, IL23A and 116231323 [IL1B].
* The complex of STAT2 + STAT1 induces expression of IL17D.
* The complex of CARD9 + BCL10 + MALT1/116236173 [MALT1]/116244485 [MALT1] activates CHUK/IKBKB.
* The complex of CARD9 + BCL10 + MALT1/116236173 [MALT1]/116244485 [MALT1] indirectly activates PIK3CB group (PIK3CB, PIK3CD, PIK3CA, PIK3R2, PIK3R1, 116234220 [PIK3R1_2_3]).
* PIK3CB group indirectly activates AKT3/AKT1.
* AKT3/AKT1 activates MDM2 by phosphorylation.
* CHUK/IKBKB phosphorylates NFKBIA.
* NFKBIA dissociates from NFKB1.
* MDM2 binds IRF1.
* NFKB1 induces expression of IL10 and 116243834 [CCL17].
* NFKB1 represses expression of IL6, IL12A/IL12B/116225955 [IL12B] and IL23A.
* The complex of MDM2 + IRF1 represses expression of IL12A/IL12B/116225955 [IL12B].
* The complex of CARD9 + BCL10 + MALT1/116236173 [MALT1]/116244485 [MALT1] activates CHUK/IKBKB.
* NFKB1 induces expression of IL6, IL23A, IL12A/IL12B/116225955 [IL12B] and 116231323 [IL1B].
* NFATC1/NFATC2/NFATC3 induces expression of IL17D.

[Genes]
* LSP1 (116243038): lymphocyte-specific protein 1 [K14957]
* HRAS (116239023): GTPase HRas [K02833]
* KRAS (116231417): GTPase KRas isoform X1 [K07827]
* NRAS (116237002): GTPase NRas [K07828]
* MRAS (116227352): ras-related protein M-Ras isoform X1 [K07831]
* RRAS2 (116243009): ras-related protein R-Ras2 isoform X1 [K07830]
* RAF1 (116238931): RAF proto-oncogene serine/threonine-protein kinase isoform X1 [K04366; EC 2.7.11.1]
* RELB (116237344): transcription factor RelB [K09253]
* IL12A (116235488): interleukin-12 subunit alpha [K05406]
* 116225955: interleukin-12 subunit beta-like [K05425]
* IL12B (116231896): interleukin-12 subunit beta [K05425]
* 116231323: interleukin-1 receptor antagonist protein-like [K04519]
* SYK (116240167): tyrosine-protein kinase SYK isoform X1 [K05855; EC 2.7.10.2]
* PTPN11 (116228565): tyrosine-protein phosphatase non-receptor type 11 [K07293; EC 3.1.3.48]
* 116242713: tyrosine-protein phosphatase non-receptor type 11-like [K07293; EC 3.1.3.48]
* MAP3K14 (116233854): mitogen-activated protein kinase kinase kinase 14 [K04466; EC 2.7.11.25]
* CHUK (116234780): inhibitor of nuclear factor kappa-B kinase subunit alpha [K04467; EC 2.7.11.10]
* NFKB2 (116234469): nuclear factor NF-kappa-B p100 subunit isoform X1 [K04469]
* PLCG2 (116243922): 1-phosphatidylinositol 4,5-bisphosphate phosphodiesterase gamma-2 [K05859; EC 3.1.4.11]
* ITPR1 (116236726): inositol 1,4,5-trisphosphate receptor type 1 [K04958]
* ITPR2 (116231423): inositol 1,4,5-trisphosphate receptor type 2 isoform X1 [K04959]
* ITPR3 (116236926): inositol 1,4,5-trisphosphate receptor type 3 [K04960]
* CALML4 (116225483): calmodulin-like protein 4 [K02183]
* CALM1 (116228916): calmodulin-1 [K02183]
* CALM2 (116229790): calmodulin-2 isoform X1 [K02183]
* CALML3 (116236465): calmodulin-like protein 3 [K02183]
* PPP3CB (116235095): serine/threonine-protein phosphatase 2B catalytic subunit beta isoform isoform X1 [K04348; EC 3.1.3.16]
* PPP3CC (116238368): serine/threonine-protein phosphatase 2B catalytic subunit gamma isoform isoform X1 [K04348; EC 3.1.3.16]
* PPP3CA (116238917): serine/threonine-protein phosphatase 2B catalytic subunit alpha isoform [K04348; EC 3.1.3.16]
* PPP3R1 (116235273): calcineurin subunit B type 1 [K06268]
* NFATC1 (116239690): nuclear factor of activated T-cells, cytoplasmic 1 isoform X1 [K04446]
* NFATC2 (116244382): nuclear factor of activated T-cells, cytoplasmic 2 isoform X1 [K17332]
* NFATC3 (116243737): nuclear factor of activated T-cells, cytoplasmic 3 isoform X1 [K17333]
* 116231224: interleukin-15-like [K05429]
* IL10 (116237044): interleukin-10 [K05443]
* EGR2 (116235107): E3 SUMO-protein ligase EGR2 [K12496]
* EGR3 (116238393): early growth response protein 3 [K12497]
* PTGS2 (116238667): prostaglandin G/H synthase 2 [K11987; EC 1.14.99.1]
* PRKCD (116232318): protein kinase C delta type isoform X1 [K06068; EC 2.7.11.13]
* MAPK1 (116228725): mitogen-activated protein kinase 1 isoform X1 [K04371; EC 2.7.11.24]
* 116228215: caspase-1-like isoform X1 [K01370; EC 3.4.22.36]
* CARD9 (116234333): caspase recruitment domain-containing protein 9 [K12794]
* BCL10 (116243496): B-cell lymphoma/leukemia 10 [K07368]
* 116236173: mucosa-associated lymphoid tissue lymphoma translocation protein 1-like isoform X1 [K07369; EC 3.4.22.-]
* MALT1 (116239170): mucosa-associated lymphoid tissue lymphoma translocation protein 1 isoform X1 [K07369; EC 3.4.22.-]
* 116244485: mucosa-associated lymphoid tissue lymphoma translocation protein 1-like isoform X1 [K07369; EC 3.4.22.-]
* CASP8 (116233978): caspase-8-like [K04398; EC 3.4.22.61]
* 116233979: caspase-8-like [K04398; EC 3.4.22.61]
* IKBKB (116234507): inhibitor of nuclear factor kappa-B kinase subunit beta [K07209; EC 2.7.11.10]
* NFKBIA (116229367): NF-kappa-B inhibitor alpha [K04734]
* NFKB1 (116238905): nuclear factor NF-kappa-B p105 subunit isoform X1 [K02580]
* IL6 (116227028): interleukin-6 [K05405]
* IL23A (116239828): interleukin-23 subunit alpha [K05426]
* MAPK14 (116238776): mitogen-activated protein kinase 14 isoform X1 [K04441; EC 2.7.11.24]
* MAPK13 (116238777): mitogen-activated protein kinase 13 [K04441; EC 2.7.11.24]
* MAPK12 (116243637): mitogen-activated protein kinase 12 [K04441; EC 2.7.11.24]
* MAPK11 (116243644): mitogen-activated protein kinase 11 [K04441; EC 2.7.11.24]
* MAPK10 (116231100): mitogen-activated protein kinase 10 isoform X1 [K04440; EC 2.7.11.24]
* MAPK9 (116232182): mitogen-activated protein kinase 9 isoform X1 [K04440; EC 2.7.11.24]
* MAPK8 (116238149): mitogen-activated protein kinase 8 isoform X1 [K04440; EC 2.7.11.24]
* JUN (116235320): transcription factor AP-1 [K04448]
* CBLB (116242368): E3 ubiquitin-protein ligase CBL-B isoform X1 [K22517; EC 2.3.2.27]
* ARHGEF12 (116233110): rho guanine nucleotide exchange factor 12 isoform X1 [K07532]
* RHOA (116240932): transforming protein RhoA isoform X1 [K04513]
* PAK1 (116233891): serine/threonine-protein kinase PAK 1 [K04409; EC 2.7.11.1]
* KSR1 (116227905): kinase suppressor of Ras 1 isoform X1 [K14958]
* PLK3 (116234013): serine/threonine-protein kinase PLK3 isoform X1 [K08862; EC 2.7.11.21]
* SRC (116228039): proto-oncogene tyrosine-protein kinase Src-like [K05704; EC 2.7.10.2]
* IKBKE (116236999): inhibitor of nuclear factor kappa-B kinase subunit epsilon [K07211; EC 2.7.11.10]
* STAT1 (116235961): signal transducer and activator of transcription 1-alpha/beta [K11220]
* STAT2 (116239827): signal transducer and activator of transcription 2 isoform X1 [K11221]
* IL17D (116244107): interleukin-17D [K05492]
* 116227800: ubiquitin carboxyl-terminal hydrolase CYLD-like [K08601; EC 3.4.19.12]
* CYLD (116244041): ubiquitin carboxyl-terminal hydrolase CYLD isoform X1 [K08601; EC 3.4.19.12]
* 116243834: monocyte chemotactic protein 1B-like [K21083]
* MAPKAPK2 (116236993): MAP kinase-activated protein kinase 2 [K04443; EC 2.7.11.1]
* PIK3CB (116230949): phosphatidylinositol 4,5-bisphosphate 3-kinase catalytic subunit beta isoform [K00922; EC 2.7.1.153]
* PIK3CD (116242673): phosphatidylinositol 4,5-bisphosphate 3-kinase catalytic subunit delta isoform isoform X1 [K00922; EC 2.7.1.153]
* PIK3CA (116243400): phosphatidylinositol 4,5-bisphosphate 3-kinase catalytic subunit alpha isoform [K00922; EC 2.7.1.153]
* 116234220: phosphatidylinositol 3-kinase regulatory subunit gamma [K02649]
* PIK3R2 (116235709): phosphatidylinositol 3-kinase regulatory subunit beta isoform X1 [K02649]
* PIK3R1 (116239922): phosphatidylinositol 3-kinase regulatory subunit alpha isoform X1 [K02649]
* AKT3 (116228668): RAC-gamma serine/threonine-protein kinase [K04456; EC 2.7.11.1]
* AKT1 (116228799): RAC-alpha serine/threonine-protein kinase [K04456; EC 2.7.11.1]
* MDM2 (116226594): E3 ubiquitin-protein ligase Mdm2 isoform X1 [K06643; EC 2.3.2.27]
* IRF1 (116232235): interferon regulatory factor 1 [K09444]
